Adenosylcobalamin biosynthesis in Pedobacter frigidisoli

Class: Cofactor biosynthesis. Proteins placed by automatic annotation (unreviewed entries).

Sub-pathway: adenosylcobalamin from cob(II)yrinate a,c-diamide
Step 2 of 7: corrinoid adenosyltransferase (EC 2.5.1.17). Genes: EZ449_08915 (A0A4R0P573)
  2 cob(II)yrinate a,c diamide + reduced [electron-transfer flavoprotein] + 2 ATP = 2 adenosylcob(III)yrinate a,c-diamide + 2 triphosphate + oxidized [electron-transfer flavoprotein] + 3 H(+) [RHEA:11528]
  2 cob(II)alamin + reduced [electron-transfer flavoprotein] + 2 ATP = 2 adenosylcob(III)alamin + 2 triphosphate + oxidized [electron-transfer flavoprotein] + 3 H(+) [RHEA:28671]
